Organism: Nomascus leucogenys. Proteins placed by automatic annotation (unreviewed entries).

Sub-pathway: S-adenosyl-L-methionine from L-methionine
Step 1 of 1: methionine adenosyltransferase (EC 2.5.1.6). Genes: MAT2A (G1QMI7), MAT1A (G1RIF3), ENSNLEG00000029636.1 (A0A2I3FTP8)
  L-methionine + ATP + H2O = S-adenosyl-L-methionine + phosphate + diphosphate [RHEA:21080]

Not placed at a step:
Other members. Genes: MAT2B (G1QY02)

Pathway: S-adenosyl-L-methionine biosynthesis (amino-acid biosynthesis) in Nomascus leucogenys.
